# PPIC
Organism: Homo sapiens
Evidence: text mining, prediction, high-throughput screens or automatic expansion of pathway diagrams; not curated as such by hand
Identifier: P45877
Protein name: Peptidyl-prolyl cis-trans isomerase C

Text-mined or predicted regulation:
1. Transcription factors without a cited paper, each regulates transcription of PPIC: SOX2 [PAZAR, DoRothEA confidence D]; ZNF263 [ENCODE-proximal]